Urate degradation in Ascidiaceihabitans donghaensis

Class: Purine metabolism. Proteins placed by automatic annotation (unreviewed entries).

Other members. Genes: pucL (ASD8599_04003, A0A2R8BPL3)
